Organism: Sorghum bicolor
Source: MapMan bin assignment (PLAZA 5.0)

Genes assigned to this bin (1):
- LOC8054191 (ADP-ribosylation factor-like protein 2)

MapMan bin: Cytoskeleton organisation > actin and tubulin folding > post-CCT Tubulin folding pathway > tubulin folding cofactor (ARL2)
Identifier: 20.3.3.2
Parent bin: Cytoskeleton organisation > actin and tubulin folding > post-CCT Tubulin folding pathway
